# Histidine metabolism - Thermoanaerobacter pseudethanolicus
KEGG pathway tpd00340
Organism: Thermoanaerobacter pseudethanolicus (Prokaryotes > Bacteria > Clostridia > Thermoanaerobacter)
Derived from the reference map by orthology, which does not show that the pathway is active here.
Class: Metabolism > Amino acid metabolism

## Histidine biosynthesis, PRPP => histidine (module M00026, complete in this genome)
Step 1: 5-Phospho-alpha-D-ribose 1-diphosphate <=> 1-(5-Phospho-D-ribosyl)-ATP. 1-(5-Phospho-D-ribosyl)-ATP + Diphosphate <=> ATP + 5-Phospho-alpha-D-ribose 1-diphosphate (R01071, EC 2.4.2.17). Catalysed by ATP phosphoribosyltransferase: Teth39_0515; ATP phosphoribosyltransferase regulatory subunit: Teth39_0514.
Step 2: 1-(5-Phospho-D-ribosyl)-ATP => Phosphoribosyl-AMP. 1-(5-Phospho-D-ribosyl)-ATP + H2O <=> Phosphoribosyl-AMP + Diphosphate (R04035, EC 3.6.1.31). Catalysed by phosphoribosyl-AMP cyclohydrolase / phosphoribosyl-ATP pyrophosphohydrolase: Teth39_0522.
Step 3: Phosphoribosyl-AMP => 5-(5-Phospho-D-ribosylaminoformimino)-1-(5-phosphoribosyl)-imidazole-4-carboxamide. Phosphoribosyl-AMP + H2O <=> 5-(5-Phospho-D-ribosylaminoformimino)-1-(5-phosphoribosyl)-imidazole-4-carboxamide (R04037, EC 3.5.4.19). Catalysed by phosphoribosyl-AMP cyclohydrolase / phosphoribosyl-ATP pyrophosphohydrolase: Teth39_0522.
Step 4: 5-(5-Phospho-D-ribosylaminoformimino)-1-(5-phosphoribosyl)-imidazole-4-carboxamide <=> N-(5'-Phospho-D-1'-ribulosylformimino)-5-amino-1-(5''-phospho-D-ribosyl)-4-imidazolecarboxamide (R04640, EC 5.3.1.16). Catalysed by phosphoribosylformimino-5-aminoimidazole carboxamide ribotide isomerase: Teth39_0520.
Step 5: N-(5'-Phospho-D-1'-ribulosylformimino)-5-amino-1-(5''-phospho-D-ribosyl)-4-imidazolecarboxamide => D-erythro-1-(Imidazol-4-yl)glycerol 3-phosphate. N-(5'-Phospho-D-1'-ribulosylformimino)-5-amino-1-(5''-phospho-D-ribosyl)-4-imidazolecarboxamide + L-Glutamine <=> D-erythro-1-(Imidazol-4-yl)glycerol 3-phosphate + 1-(5'-Phosphoribosyl)-5-amino-4-imidazolecarboxamide + L-Glutamate (R04558, EC 4.3.2.10). Catalysed by imidazole glycerol-phosphate synthase subunit HisF: Teth39_0521; imidazole glycerol-phosphate synthase subunit HisH: Teth39_0519.
Step 6: D-erythro-1-(Imidazol-4-yl)glycerol 3-phosphate => 3-(Imidazol-4-yl)-2-oxopropyl phosphate. D-erythro-1-(Imidazol-4-yl)glycerol 3-phosphate <=> 3-(Imidazol-4-yl)-2-oxopropyl phosphate + H2O (R03457, EC 4.2.1.19). Catalysed by imidazoleglycerol-phosphate dehydratase: Teth39_0518.
Step 7: 3-(Imidazol-4-yl)-2-oxopropyl phosphate <=> L-Histidinol phosphate. L-Histidinol phosphate + 2-Oxoglutarate <=> 3-(Imidazol-4-yl)-2-oxopropyl phosphate + L-Glutamate (R03243, EC 2.6.1.9). Catalysed by histidinol-phosphate aminotransferase: Teth39_0517.
Step 8: L-Histidinol phosphate => L-Histidinol. L-Histidinol phosphate + H2O <=> L-Histidinol + Orthophosphate (R03013, EC 3.1.3.15). Catalysed by histidinol-phosphatase (PHP family): Teth39_0146.
Step 9: L-Histidinol => L-Histidinal. L-Histidinol + NAD+ <=> L-Histidinal + NADH + H+ (R03012, EC 1.1.1.23). Catalysed by histidinol dehydrogenase: Teth39_0516.
Step 10: L-Histidinal => L-Histidine. L-Histidinal + H2O + NAD+ <=> L-Histidine + NADH + H+ (R01163, EC 1.1.1.23). Catalysed by histidinol dehydrogenase: Teth39_0516.

## Histidine degradation, histidine => N-formiminoglutamate => glutamate (module M00045, complete in this genome)
Step 1: L-Histidine => Urocanate. L-Histidine <=> Urocanate + Ammonia (R01168, EC 4.3.1.3). Catalysed by histidine ammonia-lyase: Teth39_1488.
Step 2: Urocanate => 4-Imidazolone-5-propanoate. 4-Imidazolone-5-propanoate <=> Urocanate + H2O (R02914, EC 4.2.1.49). Catalysed by urocanate hydratase: Teth39_1837.
Step 3: 4-Imidazolone-5-propanoate => N-Formimino-L-glutamate. 4-Imidazolone-5-propanoate + H2O <=> N-Formimino-L-glutamate (R02288, EC 3.5.2.7). Catalysed by imidazolonepropionase: Teth39_1835.
Step 4: N-Formimino-L-glutamate => N-Formyl-L-glutamate. Reaction R02286. No gene is listed for this step.
Step 5: N-Formyl-L-glutamate => L-Glutamate. Reaction R00525. No gene is listed for this step.
* Alternative to steps 4-5: N-Formimino-L-glutamate <=> L-Glutamate. 5-Formiminotetrahydrofolate + L-Glutamate <=> Tetrahydrofolate + N-Formimino-L-glutamate (R02287, EC 2.1.2.5). Catalysed by glutamate formiminotransferase / 5-formyltetrahydrofolate cyclo-ligase: Teth39_1836.

## Modules complete in this genome
* Histidine biosynthesis, PRPP => histidine (M00026)
* Histidine degradation, histidine => N-formiminoglutamate => glutamate (M00045)
